MapMan bin: Protein biosynthesis > ribosome biogenesis > rRNA biosynthesis > post-transcriptional rRNA modification > methylation > rRNA adenosine dimethylase (PFC)
Species: Micromonas commoda
Database: MapMan bin assignment (PLAZA 5.0)
Identifier: 17.1.1.2.1.3
Parent bin: Protein biosynthesis > ribosome biogenesis > rRNA biosynthesis > post-transcriptional rRNA modification > methylation

Genes assigned to this bin (1):
- MCO10G251
